GMP biosynthesis in Psittacicella hinzii

Class: Purine metabolism. Proteins placed by automatic annotation (unreviewed entries).

Sub-pathway: GMP from XMP (L-Gln route)
Step 1 of 1: GMP synthase (glutamine-hydrolyzing) (EC 6.3.5.2). Genes: guaA (CKF54_03420, A0A3A1Y6H1), guaA (CKF58_06770, A0A3A1YB56)
  XMP + L-glutamine + ATP + H2O = GMP + L-glutamate + AMP + diphosphate + 2 H(+) [RHEA:11680]
